# Carbohydrate metabolism > nucleotide sugar biosynthesis > UDP-D-xylose biosynthesis > UDP-D-glucuronic acid decarboxylase

Organism: Pisum sativum
Source: MapMan bin assignment (PLAZA 5.0)

Genes assigned to this bin (6):
Psat4g026720, Psat5g282880, Psat6g066200, Psat6g066240, Psat6g165480, Psat7g217760

Identifier: 3.13.5.1
Parent bin: Carbohydrate metabolism > nucleotide sugar biosynthesis > UDP-D-xylose biosynthesis
